Betaine biosynthesis via choline pathway in Crypturellus undulatus

Class: Amine and polyamine biosynthesis. Proteins placed by automatic annotation (unreviewed entries).

Sub-pathway: betaine aldehyde from choline (cytochrome c reductase route)
Step 1 of 1: choline dehydrogenase (EC 1.1.99.1). Genes: Chdh (CRYUND_R03685, A0A7K4LV03)
  choline + A = betaine aldehyde + AH2 [RHEA:17433]
